Thiamine biosynthesis in Candidatus Korarchaeum cryptofilum OPF8

Genome GCF_000019605.1 (Other_Archaea); 5 of 11 orthologous groups present.

- ThiD, Hydroxymethylpyrimidine/phosphomethylpyrimidine kinase (COG0351; EC 2.7.1.49;EC 2.7.4.7): KCR_RS04490 (WP_012309510.1, 450 aa)
- ThiS, Sulfur carrier protein ThiS (COG2104): KCR_RS06270 (WP_012309857.1, 73 aa)
- ThiI, Adenylyl- and sulfurtransferase ThiI (COG0301; EC 2.8.1.4): KCR_RS08535 (WP_012309841.1, 373 aa)
- ThiL, Thiamine monophosphate kinase (COG0611; EC 2.7.4.16): KCR_RS00230 (WP_012308700.1, 320 aa)
- ThiR, Thiamin biosynthesis enzyme, contains thiamin monophosphate synthase domain (COG1992): KCR_RS04490 (WP_012309510.1, 450 aa)
Not found in this genome: ThiC (COG0422), ThiE (COG0352), ThiG (COG2022), ThiH (COG1060), ThiM (COG2145), ThiN (COG1564)
